Cobalamine/B12 biosynthesis in Psychrobacter arcticus 273-4

Genome GCF_000012305.1 (Gammaproteobacteria); 2 of 24 orthologous groups present.

- CysG, Uroporphyrinogen-III C-methyltransferase (COG0007; EC 2.1.1.107): PSYC_RS05555 (WP_041757642.1, 549 aa)
  uroporphyrinogen III + 2 S-adenosyl-L-methionine = precorrin-2 + 2 S-adenosyl-L-homocysteine + H(+)
- PduO, Cob(II)alamin adenosyltransferase (COG2096; EC 2.5.1.17): PSYC_RS07060 (WP_011280631.1, 214 aa)
  (1) 2 cob(II)alamin + reduced [electron-transfer flavoprotein] + 2 ATP = 2 adenosylcob(III)alamin + 2 triphosphate + oxidized [electron-transfer flavoprotein] + 3 H(+). (2) 2 cob(II)yrinate a,c diamide + reduced [electron-transfer flavoprotein] + 2 ATP = 2 adenosylcob(III)yrinate a,c-diamide + 2 triphosphate + oxidized [electron-transfer flavoprotein] + 3 H(+)
Not found in this genome: CobF (COG2243), CobJ (COG1010), CobM (COG2875), CobK (COG2099), CobL (COG2241), CobL (COG2242), CobH (COG2082), CobB (COG1797), CobN (COG1429), CobT2 (COG4547), BtuR (COG2109), CobQ (COG1492), CbiB (COG1270), CobY (COG2266), CobU (COG2087), CobS (COG0368), CbiK (COG4822), SirB (COG2138), CbiG (COG2073), CbiD (COG1903), CobT (COG2038), CbiZ (COG1865)
